Organism: Sequoiadendron giganteum
Source: MapMan bin assignment (PLAZA 5.0)

Component PSF1 (1):
SEGI_27675

Component PSF2 (1):
SEGI_05999

Component SLD5 (1):
SEGI_00745

MapMan bin: Cell cycle organisation > DNA replication > initiation > GINS DNA replication fork maintenance complex
Identifier: 13.2.2.5
Parent bin: Cell cycle organisation > DNA replication > initiation
Child terms with annotated genes: Cell cycle organisation > DNA replication > initiation > GINS DNA replication fork maintenance complex > component PSF1 (1); Cell cycle organisation > DNA replication > initiation > GINS DNA replication fork maintenance complex > component PSF2 (1); Cell cycle organisation > DNA replication > initiation > GINS DNA replication fork maintenance complex > component SLD5 (1)
